Organism: Anaerobacillus isosaccharinicus NB2006, genome GCF_001866075.3 (Bacilli); 1 of 2 orthologous groups of one pathway present.

- AsnB, Asparagine synthetase B (glutamine-hydrolyzing) (COG0367; EC 6.3.5.4): AWH56_RS04315 (WP_108721422.1, 51 aa), AWH56_RS04390 (WP_071317819.1, 644 aa), AWH56_RS04905 (WP_071315606.1, 635 aa), AWH56_RS25710 (WP_071315775.1, 615 aa)
  L-aspartate + L-glutamine + ATP + H2O = L-asparagine + L-glutamate + AMP + diphosphate + H(+)
Not found in this genome: AsnA (COG2502)

Pathway or system: Asparagine biosynthesis.
